Organism: Moorena producens 3L. Proteins placed by automatic annotation (unreviewed entries).

Sub-pathway: D-fructose 6-phosphate from N-acetylneuraminate
Step 3 of 5: N-acylglucosamine-6-phosphate 2-epimerase (EC 5.1.3.9). Genes: nanE (LYNGBM3L_25350, F4XNU9)
  an N-acyl-D-glucosamine 6-phosphate = an N-acyl-D-mannosamine 6-phosphate [RHEA:23932]

Pathway: N-acetylneuraminate degradation (amino-sugar metabolism) in Moorena producens 3L.
